# Xylene degradation - Deinococcus irradiatisoli
KEGG pathway dez00622
Organism: Deinococcus irradiatisoli (Prokaryotes > Bacteria > Deinococcota > Deinococcus)
Derived from the reference map by orthology, which does not show that the pathway is active here.
Class: Metabolism > Xenobiotics biodegradation and metabolism

## Reactions
4-Methylcatechol => 2-Hydroxy-5-methyl-cis,cis-muconic semialdehyde. 4-Methylcatechol + Oxygen <=> 2-Hydroxy-5-methyl-cis,cis-muconic semialdehyde (R05295, EC 1.13.11.2). Catalysed by catechol 2,3-dioxygenase: DKM44_11560.
2,3-Dihydroxytoluene => 2-Hydroxy-6-keto-2,4-heptadienoate. 2,3-Dihydroxytoluene + Oxygen <=> 2-Hydroxy-6-keto-2,4-heptadienoate (R04089, EC 1.13.11.2). Catalysed by catechol 2,3-dioxygenase: DKM44_11560.
